UMP biosynthesis via salvage pathway in Knoellia aerolata DSM 18566

Class: Pyrimidine metabolism. Proteins placed by automatic annotation (unreviewed entries).

Sub-pathway: UMP from uracil
Step 1 of 1: uracil phosphoribosyltransferase (EC 2.4.2.9). Genes: upp (N801_10315, A0A0A0JVB0)
  UMP + diphosphate = 5-phospho-alpha-D-ribose 1-diphosphate + uracil [RHEA:13017]
